MapMan bin: not assigned > not annotated (part 6 of 25)
Species: Solanum tuberosum
Database: MapMan bin assignment (Mercator4 v7, UniTato)
Identifier: 35.2
Parent bin: not assigned

Genes assigned to this bin, continued:
PGSC0003DMG400041494, PGSC0003DMG400041495, PGSC0003DMG400041497, PGSC0003DMG400041499, PGSC0003DMG400041503, PGSC0003DMG400041504, PGSC0003DMG400041505, PGSC0003DMG400041506, PGSC0003DMG400041507, PGSC0003DMG400041511, PGSC0003DMG400041514, PGSC0003DMG400041517, PGSC0003DMG400041518, PGSC0003DMG400041519, PGSC0003DMG400041520, PGSC0003DMG400041521, PGSC0003DMG400041523, PGSC0003DMG400041524, PGSC0003DMG400041525, PGSC0003DMG400041527, PGSC0003DMG400041528, PGSC0003DMG400041529, PGSC0003DMG400041530, PGSC0003DMG400041537, PGSC0003DMG400041540,
PGSC0003DMG400041541, PGSC0003DMG400041542, PGSC0003DMG400041543, PGSC0003DMG400041544, PGSC0003DMG400041547, PGSC0003DMG400041548, PGSC0003DMG400041549, PGSC0003DMG400041550, PGSC0003DMG400041554, PGSC0003DMG400041557, PGSC0003DMG400041558, PGSC0003DMG400041559, PGSC0003DMG400041561, PGSC0003DMG400041563, PGSC0003DMG400041565, PGSC0003DMG400041566, PGSC0003DMG400041567, PGSC0003DMG400041568, PGSC0003DMG400041569, PGSC0003DMG400041570, PGSC0003DMG400041574, PGSC0003DMG400041575, PGSC0003DMG400041578, PGSC0003DMG400041579, PGSC0003DMG400041581,
PGSC0003DMG400041585, PGSC0003DMG400041586, PGSC0003DMG400041587, PGSC0003DMG400041589, PGSC0003DMG400041591, PGSC0003DMG400041594, PGSC0003DMG400041595, PGSC0003DMG400041596, PGSC0003DMG400041597, PGSC0003DMG400041598, PGSC0003DMG400041599, PGSC0003DMG400041600, PGSC0003DMG400041601, PGSC0003DMG400041602, PGSC0003DMG400041605, PGSC0003DMG400041608, PGSC0003DMG400041609, PGSC0003DMG400041610, PGSC0003DMG400041612, PGSC0003DMG400041613, PGSC0003DMG400041614, PGSC0003DMG400041615, PGSC0003DMG400041616, PGSC0003DMG400041617, PGSC0003DMG400041618,
PGSC0003DMG400041619, PGSC0003DMG400041623, PGSC0003DMG400041632, PGSC0003DMG400041634, PGSC0003DMG400041635, PGSC0003DMG400041636, PGSC0003DMG400041637, PGSC0003DMG400041638, PGSC0003DMG400041639, PGSC0003DMG400041640, PGSC0003DMG400041644, PGSC0003DMG400041647, PGSC0003DMG400041648, PGSC0003DMG400041651, PGSC0003DMG400041653, PGSC0003DMG400041655, PGSC0003DMG400041660, PGSC0003DMG400041662, PGSC0003DMG400041663, PGSC0003DMG400041665, PGSC0003DMG400041667, PGSC0003DMG400041668, PGSC0003DMG400041669, PGSC0003DMG400041670, PGSC0003DMG400041671,
PGSC0003DMG400041672, PGSC0003DMG400041673, PGSC0003DMG400041674, PGSC0003DMG400041675, PGSC0003DMG400041676, PGSC0003DMG400041677, PGSC0003DMG400041682, PGSC0003DMG400041683, PGSC0003DMG400041685, PGSC0003DMG400041690, PGSC0003DMG400041692, PGSC0003DMG400041694, PGSC0003DMG400041697, PGSC0003DMG400041698, PGSC0003DMG400041699, PGSC0003DMG400041700, PGSC0003DMG400041702, PGSC0003DMG400041704, PGSC0003DMG400041705, PGSC0003DMG400041706, PGSC0003DMG400041712, PGSC0003DMG400041714, PGSC0003DMG400041715, PGSC0003DMG400041717, PGSC0003DMG400041718,
PGSC0003DMG400041719, PGSC0003DMG400041720, PGSC0003DMG400041721, PGSC0003DMG400041722, PGSC0003DMG400041723, PGSC0003DMG400041724, PGSC0003DMG400041726, PGSC0003DMG400041728, PGSC0003DMG400041731, PGSC0003DMG400041732, PGSC0003DMG400041734, PGSC0003DMG400041737, PGSC0003DMG400041738, PGSC0003DMG400041739, PGSC0003DMG400041742, PGSC0003DMG400041744, PGSC0003DMG400041746, PGSC0003DMG400041748, PGSC0003DMG400041749, PGSC0003DMG400041752, PGSC0003DMG400041754, PGSC0003DMG400041755, PGSC0003DMG400041756, PGSC0003DMG400041760, PGSC0003DMG400041763,
PGSC0003DMG400041765, PGSC0003DMG400041766, PGSC0003DMG400041768, PGSC0003DMG400041769, PGSC0003DMG400041770, PGSC0003DMG400041773, PGSC0003DMG400041775, PGSC0003DMG400041776, PGSC0003DMG400041778, PGSC0003DMG400041779, PGSC0003DMG400041781, PGSC0003DMG400041782, PGSC0003DMG400041786, PGSC0003DMG400041787, PGSC0003DMG400041789, PGSC0003DMG400041791, PGSC0003DMG400041793, PGSC0003DMG400041794, PGSC0003DMG400041796, PGSC0003DMG400041798, PGSC0003DMG400041799, PGSC0003DMG400041802, PGSC0003DMG400041804, PGSC0003DMG400041805, PGSC0003DMG400041806,
PGSC0003DMG400041807, PGSC0003DMG400041812, PGSC0003DMG400041814, PGSC0003DMG400041817, PGSC0003DMG400041818, PGSC0003DMG400041819, PGSC0003DMG400041820, PGSC0003DMG400041821, PGSC0003DMG400041823, PGSC0003DMG400041824, PGSC0003DMG400041826, PGSC0003DMG400041828, PGSC0003DMG400041829, PGSC0003DMG400041830, PGSC0003DMG400041832, PGSC0003DMG400041833, PGSC0003DMG400041834, PGSC0003DMG400041835, PGSC0003DMG400041836, PGSC0003DMG400041838, PGSC0003DMG400041840, PGSC0003DMG400041841, PGSC0003DMG400041844, PGSC0003DMG400041845, PGSC0003DMG400041847,
PGSC0003DMG400041848, PGSC0003DMG400041849, PGSC0003DMG400041851, PGSC0003DMG400041853, PGSC0003DMG400041857, PGSC0003DMG400041858, PGSC0003DMG400041860, PGSC0003DMG400041861, PGSC0003DMG400041862, PGSC0003DMG400041864, PGSC0003DMG400041866, PGSC0003DMG400041868, PGSC0003DMG400041869, PGSC0003DMG400041871, PGSC0003DMG400041873, PGSC0003DMG400041874, PGSC0003DMG400041878, PGSC0003DMG400041879, PGSC0003DMG400041880, PGSC0003DMG400041881, PGSC0003DMG400041882, PGSC0003DMG400041884, PGSC0003DMG400041885, PGSC0003DMG400041888, PGSC0003DMG400041890,
PGSC0003DMG400041893, PGSC0003DMG400041894, PGSC0003DMG400041895, PGSC0003DMG400041896, PGSC0003DMG400041898, PGSC0003DMG400041900, PGSC0003DMG400041902, PGSC0003DMG400041903, PGSC0003DMG400041904, PGSC0003DMG400041905, PGSC0003DMG400041908, PGSC0003DMG400041909, PGSC0003DMG400041910, PGSC0003DMG400041911, PGSC0003DMG400041912, PGSC0003DMG400041913, PGSC0003DMG400041915, PGSC0003DMG400041916, PGSC0003DMG400041917, PGSC0003DMG400041921, PGSC0003DMG400041922, PGSC0003DMG400041928, PGSC0003DMG400041929, PGSC0003DMG400041930, PGSC0003DMG400041931,
PGSC0003DMG400041936, PGSC0003DMG400041937, PGSC0003DMG400041938, PGSC0003DMG400041940, PGSC0003DMG400041942, PGSC0003DMG400041944, PGSC0003DMG400041946, PGSC0003DMG400041947, PGSC0003DMG400041948, PGSC0003DMG400041953, PGSC0003DMG400041954, PGSC0003DMG400041957, PGSC0003DMG400041959, PGSC0003DMG400041960, PGSC0003DMG400041966, PGSC0003DMG400041968, PGSC0003DMG400041969, PGSC0003DMG400041972, PGSC0003DMG400041973, PGSC0003DMG400041975, PGSC0003DMG400041978, PGSC0003DMG400041985, PGSC0003DMG400041987, PGSC0003DMG400041990, PGSC0003DMG400041991,
PGSC0003DMG400041992, PGSC0003DMG400041996, PGSC0003DMG400042001, PGSC0003DMG400042003, PGSC0003DMG400042004, PGSC0003DMG400042006, PGSC0003DMG400042009, PGSC0003DMG400042010, PGSC0003DMG400042012, PGSC0003DMG400042014, PGSC0003DMG400042019, PGSC0003DMG400042021, PGSC0003DMG400042023, PGSC0003DMG400042024, PGSC0003DMG400042025, PGSC0003DMG400042029, PGSC0003DMG400042030, PGSC0003DMG400042034, PGSC0003DMG400042037, PGSC0003DMG400042039, PGSC0003DMG400042040, PGSC0003DMG400042041, PGSC0003DMG400042043, PGSC0003DMG400042044, PGSC0003DMG400042046,
PGSC0003DMG400042047, PGSC0003DMG400042049, PGSC0003DMG400042050, PGSC0003DMG400042053, PGSC0003DMG400042055, PGSC0003DMG400042056, PGSC0003DMG400042057, PGSC0003DMG400042058, PGSC0003DMG400042059, PGSC0003DMG400042060, PGSC0003DMG400042061, PGSC0003DMG400042062, PGSC0003DMG400042063, PGSC0003DMG400042065, PGSC0003DMG400042066, PGSC0003DMG400042067, PGSC0003DMG400042069, PGSC0003DMG400042070, PGSC0003DMG400042072, PGSC0003DMG400042075, PGSC0003DMG400042077, PGSC0003DMG400042080, PGSC0003DMG400042081, PGSC0003DMG400042084, PGSC0003DMG400042085,
PGSC0003DMG400042087, PGSC0003DMG400042088, PGSC0003DMG400042091, PGSC0003DMG400042095, PGSC0003DMG400042098, PGSC0003DMG400042100, PGSC0003DMG400042102, PGSC0003DMG400042104, PGSC0003DMG400042105, PGSC0003DMG400042106, PGSC0003DMG400042107, PGSC0003DMG400042108, PGSC0003DMG400042109, PGSC0003DMG400042110, PGSC0003DMG400042111, PGSC0003DMG400042112, PGSC0003DMG400042113, PGSC0003DMG400042114, PGSC0003DMG400042115, PGSC0003DMG400042116, PGSC0003DMG400042117, PGSC0003DMG400042119, PGSC0003DMG400042120, PGSC0003DMG400042124, PGSC0003DMG400042125,
PGSC0003DMG400042128, PGSC0003DMG400042129, PGSC0003DMG400042130, PGSC0003DMG400042134, PGSC0003DMG400042137, PGSC0003DMG400042140, PGSC0003DMG400042141, PGSC0003DMG400042142, PGSC0003DMG400042143, PGSC0003DMG400042144, PGSC0003DMG400042148, PGSC0003DMG400042149, PGSC0003DMG400042153, PGSC0003DMG400042154, PGSC0003DMG400042156, PGSC0003DMG400042161, PGSC0003DMG400042164, PGSC0003DMG400042165, PGSC0003DMG400042166, PGSC0003DMG400042170, PGSC0003DMG400042172, PGSC0003DMG400042173, PGSC0003DMG400042174, PGSC0003DMG400042177, PGSC0003DMG400042178,
PGSC0003DMG400042179, PGSC0003DMG400042181, PGSC0003DMG400042182, PGSC0003DMG400042184, PGSC0003DMG400042187, PGSC0003DMG400042191, PGSC0003DMG400042192, PGSC0003DMG400042193, PGSC0003DMG400042195, PGSC0003DMG400042204, PGSC0003DMG400042205, PGSC0003DMG400042209, PGSC0003DMG400042212, PGSC0003DMG400042213, PGSC0003DMG400042218, PGSC0003DMG400042220, PGSC0003DMG400042221, PGSC0003DMG400042223, PGSC0003DMG400042224, PGSC0003DMG400042225, PGSC0003DMG400042226, PGSC0003DMG400042228, PGSC0003DMG400042229, PGSC0003DMG400042230, PGSC0003DMG400042233,
PGSC0003DMG400042234, PGSC0003DMG400042235, PGSC0003DMG400042236, PGSC0003DMG400042237, PGSC0003DMG400042239, PGSC0003DMG400042240, PGSC0003DMG400042241, PGSC0003DMG400042244, PGSC0003DMG400042246, PGSC0003DMG400042247, PGSC0003DMG400042248, PGSC0003DMG400042252, PGSC0003DMG400042254, PGSC0003DMG400042255, PGSC0003DMG400042256, PGSC0003DMG400042257, PGSC0003DMG400042258, PGSC0003DMG400042260, PGSC0003DMG400042263, PGSC0003DMG400042264, PGSC0003DMG400042265, PGSC0003DMG400042266, PGSC0003DMG400042269, PGSC0003DMG400042270, PGSC0003DMG400042271,
PGSC0003DMG400042274, PGSC0003DMG400042277, PGSC0003DMG400042279, PGSC0003DMG400042281, PGSC0003DMG400042282, PGSC0003DMG400042283, PGSC0003DMG400042286, PGSC0003DMG400042287, PGSC0003DMG400042289, PGSC0003DMG400042290, PGSC0003DMG400042291, PGSC0003DMG400042293, PGSC0003DMG400042295, PGSC0003DMG400042298, PGSC0003DMG400042299, PGSC0003DMG400042303, PGSC0003DMG400042304, PGSC0003DMG400042306, PGSC0003DMG400042311, PGSC0003DMG400042313, PGSC0003DMG400042315, PGSC0003DMG400042316, PGSC0003DMG400042318, PGSC0003DMG400042325, PGSC0003DMG400042329,
PGSC0003DMG400042330, PGSC0003DMG400042332, PGSC0003DMG400042334, PGSC0003DMG400042335, PGSC0003DMG400042336, PGSC0003DMG400042337, PGSC0003DMG400042338, PGSC0003DMG400042341, PGSC0003DMG400042342, PGSC0003DMG400042345, PGSC0003DMG400042353, PGSC0003DMG400042354, PGSC0003DMG400042357, PGSC0003DMG400042358, PGSC0003DMG400042359, PGSC0003DMG400042360, PGSC0003DMG400042363, PGSC0003DMG400042365, PGSC0003DMG400042366, PGSC0003DMG400042367, PGSC0003DMG400042372, PGSC0003DMG400042373, PGSC0003DMG400042374, PGSC0003DMG400042376, PGSC0003DMG400042379,
PGSC0003DMG400042382, PGSC0003DMG400042386, PGSC0003DMG400042387, PGSC0003DMG400042388, PGSC0003DMG400042389, PGSC0003DMG400042390, PGSC0003DMG400042391, PGSC0003DMG400042392, PGSC0003DMG400042393, PGSC0003DMG400042394, PGSC0003DMG400042395, PGSC0003DMG400042398, PGSC0003DMG400042400, PGSC0003DMG400042402, PGSC0003DMG400042403, PGSC0003DMG400042404, PGSC0003DMG400042405, PGSC0003DMG400042407, PGSC0003DMG400042408, PGSC0003DMG400042409, PGSC0003DMG400042410, PGSC0003DMG400042411, PGSC0003DMG400042412, PGSC0003DMG400042413, PGSC0003DMG400042417,
PGSC0003DMG400042418, PGSC0003DMG400042419, PGSC0003DMG400042420, PGSC0003DMG400042421, PGSC0003DMG400042422, PGSC0003DMG400042425, PGSC0003DMG400042426, PGSC0003DMG400042427, PGSC0003DMG400042428, PGSC0003DMG400042429, PGSC0003DMG400042430, PGSC0003DMG400042433, PGSC0003DMG400042434, PGSC0003DMG400042435, PGSC0003DMG400042436, PGSC0003DMG400042437, PGSC0003DMG400042438, PGSC0003DMG400042440, PGSC0003DMG400042443, PGSC0003DMG400042444, PGSC0003DMG400042446, PGSC0003DMG400042447, PGSC0003DMG400042449, PGSC0003DMG400042450, PGSC0003DMG400042451,
PGSC0003DMG400042453, PGSC0003DMG400042454, PGSC0003DMG400042457, PGSC0003DMG400042459, PGSC0003DMG400042460, PGSC0003DMG400042461, PGSC0003DMG400042462, PGSC0003DMG400042463, PGSC0003DMG400042464, PGSC0003DMG400042465, PGSC0003DMG400042466, PGSC0003DMG400042468, PGSC0003DMG400042472, PGSC0003DMG400042475, PGSC0003DMG400042476, PGSC0003DMG400042478, PGSC0003DMG400042479, PGSC0003DMG400042482, PGSC0003DMG400042484, PGSC0003DMG400042487, PGSC0003DMG400042488, PGSC0003DMG400042489, PGSC0003DMG400042490, PGSC0003DMG400042492, PGSC0003DMG400042493,
PGSC0003DMG400042495, PGSC0003DMG400042497, PGSC0003DMG400042499, PGSC0003DMG400042503, PGSC0003DMG400042507, PGSC0003DMG400042509, PGSC0003DMG400042510, PGSC0003DMG400042511, PGSC0003DMG400042512, PGSC0003DMG400042515, PGSC0003DMG400042516, PGSC0003DMG400042517, PGSC0003DMG400042519, PGSC0003DMG400042520, PGSC0003DMG400042523, PGSC0003DMG400042524, PGSC0003DMG400042525, PGSC0003DMG400042526, PGSC0003DMG400042527, PGSC0003DMG400042528, PGSC0003DMG400042529, PGSC0003DMG400042531, PGSC0003DMG400042532, PGSC0003DMG400042533, PGSC0003DMG400042534,
PGSC0003DMG400042535, PGSC0003DMG400042538, PGSC0003DMG400042540, PGSC0003DMG400042542, PGSC0003DMG400042543, PGSC0003DMG400042544, PGSC0003DMG400042545, PGSC0003DMG400042546, PGSC0003DMG400042549, PGSC0003DMG400042550, PGSC0003DMG400042551, PGSC0003DMG400042552, PGSC0003DMG400042554, PGSC0003DMG400042555, PGSC0003DMG400042557, PGSC0003DMG400042558, PGSC0003DMG400042560, PGSC0003DMG400042562, PGSC0003DMG400042563, PGSC0003DMG400042567, PGSC0003DMG400042571, PGSC0003DMG400042572, PGSC0003DMG400042573, PGSC0003DMG400042575, PGSC0003DMG400042577,
PGSC0003DMG400042579, PGSC0003DMG400042580, PGSC0003DMG400042581, PGSC0003DMG400042582, PGSC0003DMG400042584, PGSC0003DMG400042586, PGSC0003DMG400042588, PGSC0003DMG400042589, PGSC0003DMG400042591, PGSC0003DMG400042592, PGSC0003DMG400042595, PGSC0003DMG400042596, PGSC0003DMG400042598, PGSC0003DMG400042599, PGSC0003DMG400042600, PGSC0003DMG400042601, PGSC0003DMG400042602, PGSC0003DMG400042603, PGSC0003DMG400042606, PGSC0003DMG400042608, PGSC0003DMG400042609, PGSC0003DMG400042613, PGSC0003DMG400042615, PGSC0003DMG400042616, PGSC0003DMG400042617,
PGSC0003DMG400042619, PGSC0003DMG400042623, PGSC0003DMG400042624, PGSC0003DMG400042626, PGSC0003DMG400042627, PGSC0003DMG400042628, PGSC0003DMG400042631, PGSC0003DMG400042633, PGSC0003DMG400042636, PGSC0003DMG400042638, PGSC0003DMG400042639, PGSC0003DMG400042641, PGSC0003DMG400042642, PGSC0003DMG400042643, PGSC0003DMG400042644, PGSC0003DMG400042645, PGSC0003DMG400042646, PGSC0003DMG400042647, PGSC0003DMG400042649, PGSC0003DMG400042653, PGSC0003DMG400042654, PGSC0003DMG400042656, PGSC0003DMG400042659, PGSC0003DMG400042660, PGSC0003DMG400042661,
PGSC0003DMG400042662, PGSC0003DMG400042663, PGSC0003DMG400042664, PGSC0003DMG400042666, PGSC0003DMG400042670, PGSC0003DMG400042672, PGSC0003DMG400042673, PGSC0003DMG400042675, PGSC0003DMG400042676, PGSC0003DMG400042677, PGSC0003DMG400042680, PGSC0003DMG400042682, PGSC0003DMG400042684, PGSC0003DMG400042685, PGSC0003DMG400042686, PGSC0003DMG400042687, PGSC0003DMG400042689, PGSC0003DMG400042690, PGSC0003DMG400042696, PGSC0003DMG400042698, PGSC0003DMG400042699, PGSC0003DMG400042700, PGSC0003DMG400042701, PGSC0003DMG400042702, PGSC0003DMG400042704,
PGSC0003DMG400042705, PGSC0003DMG400042707, PGSC0003DMG400042708, PGSC0003DMG400042710, PGSC0003DMG400042714, PGSC0003DMG400042716, PGSC0003DMG400042719, PGSC0003DMG400042720, PGSC0003DMG400042721, PGSC0003DMG400042722, PGSC0003DMG400042723, PGSC0003DMG400042727, PGSC0003DMG400042730, PGSC0003DMG400042739, PGSC0003DMG400042742, PGSC0003DMG400042743, PGSC0003DMG400042744, PGSC0003DMG400042746, PGSC0003DMG400042752, PGSC0003DMG400042753, PGSC0003DMG400042754, PGSC0003DMG400042755, PGSC0003DMG400042759, PGSC0003DMG400042761, PGSC0003DMG400042762,
PGSC0003DMG400042763, PGSC0003DMG400042764, PGSC0003DMG400042766, PGSC0003DMG400042767, PGSC0003DMG400042768, PGSC0003DMG400042769, PGSC0003DMG400042771, PGSC0003DMG400042774, PGSC0003DMG400042777, PGSC0003DMG400042778, PGSC0003DMG400042779, PGSC0003DMG400042780, PGSC0003DMG400042781, PGSC0003DMG400042785, PGSC0003DMG400042787, PGSC0003DMG400042788, PGSC0003DMG400042790, PGSC0003DMG400042791, PGSC0003DMG400042792, PGSC0003DMG400042793, PGSC0003DMG400042794, PGSC0003DMG400042796, PGSC0003DMG400042800, PGSC0003DMG400042801, PGSC0003DMG400042802,
PGSC0003DMG400042804, PGSC0003DMG400042805, PGSC0003DMG400042806, PGSC0003DMG400042807, PGSC0003DMG400042810, PGSC0003DMG400042813, PGSC0003DMG400042815, PGSC0003DMG400042816, PGSC0003DMG400042817, PGSC0003DMG400042818, PGSC0003DMG400042819, PGSC0003DMG400042820, PGSC0003DMG400042821, PGSC0003DMG400042822, PGSC0003DMG400042823, PGSC0003DMG400042824, PGSC0003DMG400042827, PGSC0003DMG400042828, PGSC0003DMG400042830, PGSC0003DMG400042831, PGSC0003DMG400042834, PGSC0003DMG400042836, PGSC0003DMG400042838, PGSC0003DMG400042840, PGSC0003DMG400042841,
PGSC0003DMG400042842, PGSC0003DMG400042843, PGSC0003DMG400042845, PGSC0003DMG400042846, PGSC0003DMG400042848, PGSC0003DMG400042855, PGSC0003DMG400042858, PGSC0003DMG400042859, PGSC0003DMG400042860, PGSC0003DMG400042863, PGSC0003DMG400042865, PGSC0003DMG400042867, PGSC0003DMG400042868, PGSC0003DMG400042870, PGSC0003DMG400042871, PGSC0003DMG400042873, PGSC0003DMG400042874, PGSC0003DMG400042875, PGSC0003DMG400042876, PGSC0003DMG400042877, PGSC0003DMG400042878, PGSC0003DMG400042881, PGSC0003DMG400042882, PGSC0003DMG400042883, PGSC0003DMG400042889,
PGSC0003DMG400042891, PGSC0003DMG400042892, PGSC0003DMG400042895, PGSC0003DMG400042896, PGSC0003DMG400042897, PGSC0003DMG400042898, PGSC0003DMG400042900, PGSC0003DMG400042901, PGSC0003DMG400042902, PGSC0003DMG400042903, PGSC0003DMG400042905, PGSC0003DMG400042906, PGSC0003DMG400042908, PGSC0003DMG400042910, PGSC0003DMG400042911, PGSC0003DMG400042916, PGSC0003DMG400042917, PGSC0003DMG400042920, PGSC0003DMG400042921, PGSC0003DMG400042922, PGSC0003DMG400042923, PGSC0003DMG400042925, PGSC0003DMG400042928, PGSC0003DMG400042930, PGSC0003DMG400042931,
PGSC0003DMG400042933, PGSC0003DMG400042934, PGSC0003DMG400042938, PGSC0003DMG400042939, PGSC0003DMG400042940, PGSC0003DMG400042942, PGSC0003DMG400042944, PGSC0003DMG400042945, PGSC0003DMG400042948, PGSC0003DMG400042950, PGSC0003DMG400042952, PGSC0003DMG400042953, PGSC0003DMG400042955, PGSC0003DMG400042957, PGSC0003DMG400042960, PGSC0003DMG400042962, PGSC0003DMG400042964, PGSC0003DMG400042965, PGSC0003DMG400042970, PGSC0003DMG400042973, PGSC0003DMG400042974, PGSC0003DMG400042977, PGSC0003DMG400042980, PGSC0003DMG400042981, PGSC0003DMG400042983,
PGSC0003DMG400042984, PGSC0003DMG400042986, PGSC0003DMG400042988, PGSC0003DMG400042989, PGSC0003DMG400042993, PGSC0003DMG400042995, PGSC0003DMG400042997, PGSC0003DMG400043003, PGSC0003DMG400043004, PGSC0003DMG400043005, PGSC0003DMG400043009, PGSC0003DMG400043010, PGSC0003DMG400043012, PGSC0003DMG400043013, PGSC0003DMG400043014, PGSC0003DMG400043015, PGSC0003DMG400043018, PGSC0003DMG400043020, PGSC0003DMG400043021, PGSC0003DMG400043023, PGSC0003DMG400043024, PGSC0003DMG400043025, PGSC0003DMG400043032, PGSC0003DMG400043035, PGSC0003DMG400043037,
PGSC0003DMG400043039, PGSC0003DMG400043044, PGSC0003DMG400043046, PGSC0003DMG400043047, PGSC0003DMG400043048, PGSC0003DMG400043050, PGSC0003DMG400043051, PGSC0003DMG400043053, PGSC0003DMG400043057, PGSC0003DMG400043058, PGSC0003DMG400043060, PGSC0003DMG400043064, PGSC0003DMG400043066, PGSC0003DMG400043067, PGSC0003DMG400043069, PGSC0003DMG400043071, PGSC0003DMG400043073, PGSC0003DMG400043074, PGSC0003DMG400043076, PGSC0003DMG400043078, PGSC0003DMG400043079, PGSC0003DMG400043082, PGSC0003DMG400043083, PGSC0003DMG400043084, PGSC0003DMG400043086,
PGSC0003DMG400043089, PGSC0003DMG400043090, PGSC0003DMG400043092, PGSC0003DMG400043096, PGSC0003DMG400043097, PGSC0003DMG400043098, PGSC0003DMG400043099, PGSC0003DMG400043104, PGSC0003DMG400043105, PGSC0003DMG400043107, PGSC0003DMG400043110, PGSC0003DMG400043113, PGSC0003DMG400043115, PGSC0003DMG400043117, PGSC0003DMG400043119, PGSC0003DMG400043120, PGSC0003DMG400043121, PGSC0003DMG400043122, PGSC0003DMG400043123, PGSC0003DMG400043124, PGSC0003DMG400043127, PGSC0003DMG400043128, PGSC0003DMG400043130, PGSC0003DMG400043131, PGSC0003DMG400043132,
PGSC0003DMG400043133, PGSC0003DMG400043135, PGSC0003DMG400043137, PGSC0003DMG400043138, PGSC0003DMG400043141, PGSC0003DMG400043143, PGSC0003DMG400043145, PGSC0003DMG400043146, PGSC0003DMG400043148, PGSC0003DMG400043149, PGSC0003DMG400043151, PGSC0003DMG400043152, PGSC0003DMG400043153, PGSC0003DMG400043154, PGSC0003DMG400043156, PGSC0003DMG400043157, PGSC0003DMG400043158, PGSC0003DMG400043159, PGSC0003DMG400043161, PGSC0003DMG400043162, PGSC0003DMG400043164, PGSC0003DMG400043166, PGSC0003DMG400043168, PGSC0003DMG400043169, PGSC0003DMG400043171,
PGSC0003DMG400043172, PGSC0003DMG400043173, PGSC0003DMG400043175, PGSC0003DMG400043177, PGSC0003DMG400043178, PGSC0003DMG400043179, PGSC0003DMG400043180, PGSC0003DMG400043183, PGSC0003DMG400043185, PGSC0003DMG400043186, PGSC0003DMG400043187, PGSC0003DMG400043188, PGSC0003DMG400043189, PGSC0003DMG400043192, PGSC0003DMG400043195, PGSC0003DMG400043202, PGSC0003DMG400043203, PGSC0003DMG400043205, PGSC0003DMG400043206, PGSC0003DMG400043207, PGSC0003DMG400043208, PGSC0003DMG400043209, PGSC0003DMG400043212, PGSC0003DMG400043213, PGSC0003DMG400043215,
PGSC0003DMG400043216, PGSC0003DMG400043217, PGSC0003DMG400043219, PGSC0003DMG400043222, PGSC0003DMG400043224, PGSC0003DMG400043226, PGSC0003DMG400043228, PGSC0003DMG400043229, PGSC0003DMG400043231, PGSC0003DMG400043232, PGSC0003DMG400043236, PGSC0003DMG400043241, PGSC0003DMG400043242, PGSC0003DMG400043243, PGSC0003DMG400043244, PGSC0003DMG400043247, PGSC0003DMG400043248, PGSC0003DMG400043249, PGSC0003DMG400043250, PGSC0003DMG400043252, PGSC0003DMG400043253, PGSC0003DMG400043254, PGSC0003DMG400043256, PGSC0003DMG400043257, PGSC0003DMG400043262,
PGSC0003DMG400043265, PGSC0003DMG400043270, PGSC0003DMG400043274, PGSC0003DMG400043275, PGSC0003DMG400043276, PGSC0003DMG400043278, PGSC0003DMG400043279, PGSC0003DMG400043280, PGSC0003DMG400043281, PGSC0003DMG400043283, PGSC0003DMG400043284, PGSC0003DMG400043285, PGSC0003DMG400043286, PGSC0003DMG400043289, PGSC0003DMG400043290, PGSC0003DMG400043292, PGSC0003DMG400043294, PGSC0003DMG400043295, PGSC0003DMG400043296, PGSC0003DMG400043297, PGSC0003DMG400043299, PGSC0003DMG400043300, PGSC0003DMG400043301, PGSC0003DMG400043302, PGSC0003DMG400043303,
PGSC0003DMG400043305, PGSC0003DMG400043307, PGSC0003DMG400043308, PGSC0003DMG400043309, PGSC0003DMG400043311, PGSC0003DMG400043314, PGSC0003DMG400043315, PGSC0003DMG400043316, PGSC0003DMG400043319, PGSC0003DMG400043320, PGSC0003DMG400043322, PGSC0003DMG400043323, PGSC0003DMG400043324, PGSC0003DMG400043325, PGSC0003DMG400043328, PGSC0003DMG400043329, PGSC0003DMG400043333, PGSC0003DMG400043335, PGSC0003DMG400043336, PGSC0003DMG400043337, PGSC0003DMG400043340, PGSC0003DMG400043344, PGSC0003DMG400043345, PGSC0003DMG400043346, PGSC0003DMG400043349,
PGSC0003DMG400043351, PGSC0003DMG400043355, PGSC0003DMG400043357, PGSC0003DMG400043358, PGSC0003DMG400043359, PGSC0003DMG400043360, PGSC0003DMG400043362, PGSC0003DMG400043368, PGSC0003DMG400043370, PGSC0003DMG400043371, PGSC0003DMG400043372, PGSC0003DMG400043374, PGSC0003DMG400043379, PGSC0003DMG400043380, PGSC0003DMG400043382, PGSC0003DMG400043383, PGSC0003DMG400043384, PGSC0003DMG400043385, PGSC0003DMG400043386, PGSC0003DMG400043387, PGSC0003DMG400043388, PGSC0003DMG400043389, PGSC0003DMG400043391, PGSC0003DMG400043392, PGSC0003DMG400043395,
PGSC0003DMG400043396, PGSC0003DMG400043398, PGSC0003DMG400043405, PGSC0003DMG400043408, PGSC0003DMG400043411, PGSC0003DMG400043412, PGSC0003DMG400043413, PGSC0003DMG400043415, PGSC0003DMG400043417, PGSC0003DMG400043419, PGSC0003DMG400043422, PGSC0003DMG400043424, PGSC0003DMG400043425, PGSC0003DMG400043426, PGSC0003DMG400043427, PGSC0003DMG400043430, PGSC0003DMG400043431, PGSC0003DMG400043432, PGSC0003DMG400043433, PGSC0003DMG400043434, PGSC0003DMG400043435, PGSC0003DMG400043437, PGSC0003DMG400043438, PGSC0003DMG400043439, PGSC0003DMG400043440,
PGSC0003DMG400043442, PGSC0003DMG400043444, PGSC0003DMG400043445, PGSC0003DMG400043446, PGSC0003DMG400043448, PGSC0003DMG400043449, PGSC0003DMG400043450, PGSC0003DMG400043452, PGSC0003DMG400043453, PGSC0003DMG400043454, PGSC0003DMG400043455, PGSC0003DMG400043456, PGSC0003DMG400043457, PGSC0003DMG400043458, PGSC0003DMG400043459, PGSC0003DMG400043460, PGSC0003DMG400043461, PGSC0003DMG400043462, PGSC0003DMG400043463, PGSC0003DMG400043465, PGSC0003DMG400043467, PGSC0003DMG400043468, PGSC0003DMG400043469, PGSC0003DMG400043470, PGSC0003DMG400043472,
PGSC0003DMG400043474, PGSC0003DMG400043476, PGSC0003DMG400043477, PGSC0003DMG400043478, PGSC0003DMG400043480, PGSC0003DMG400043481, PGSC0003DMG400043482, PGSC0003DMG400043483, PGSC0003DMG400043484, PGSC0003DMG400043486, PGSC0003DMG400043490, PGSC0003DMG400043491, PGSC0003DMG400043493, PGSC0003DMG400043494, PGSC0003DMG400043495, PGSC0003DMG400043499, PGSC0003DMG400043502, PGSC0003DMG400043506, PGSC0003DMG400043513, PGSC0003DMG400043517, PGSC0003DMG400043519, PGSC0003DMG400043520, PGSC0003DMG400043524, PGSC0003DMG400043525, PGSC0003DMG400043527,
PGSC0003DMG400043531, PGSC0003DMG400043532, PGSC0003DMG400043533, PGSC0003DMG400043534, PGSC0003DMG400043536, PGSC0003DMG400043538, PGSC0003DMG400043539, PGSC0003DMG400043540, PGSC0003DMG400043541, PGSC0003DMG400043543, PGSC0003DMG400043545, PGSC0003DMG400043546, PGSC0003DMG400043547, PGSC0003DMG400043548, PGSC0003DMG400043549, PGSC0003DMG400043550, PGSC0003DMG400043553, PGSC0003DMG400043555, PGSC0003DMG400043556, PGSC0003DMG400043557, PGSC0003DMG400043559, PGSC0003DMG400043562, PGSC0003DMG400043564, PGSC0003DMG400043566, PGSC0003DMG400043567,
PGSC0003DMG400043568, PGSC0003DMG400043574, PGSC0003DMG400043577, PGSC0003DMG400043579, PGSC0003DMG400043580, PGSC0003DMG400043581, PGSC0003DMG400043582, PGSC0003DMG400043583, PGSC0003DMG400043586, PGSC0003DMG400043588, PGSC0003DMG400043594, PGSC0003DMG400043596, PGSC0003DMG400043598, PGSC0003DMG400043600, PGSC0003DMG400043601, PGSC0003DMG400043602, PGSC0003DMG400043604, PGSC0003DMG400043605, PGSC0003DMG400043606, PGSC0003DMG400043607, PGSC0003DMG400043608, PGSC0003DMG400043609, PGSC0003DMG400043610, PGSC0003DMG400043612, PGSC0003DMG400043613,
PGSC0003DMG400043615, PGSC0003DMG400043617, PGSC0003DMG400043619, PGSC0003DMG400043620, PGSC0003DMG400043621, PGSC0003DMG400043622, PGSC0003DMG400043624, PGSC0003DMG400043625, PGSC0003DMG400043626, PGSC0003DMG400043627, PGSC0003DMG400043628, PGSC0003DMG400043629, PGSC0003DMG400043630, PGSC0003DMG400043631, PGSC0003DMG400043632, PGSC0003DMG400043634, PGSC0003DMG400043635, PGSC0003DMG400043636, PGSC0003DMG400043638, PGSC0003DMG400043639, PGSC0003DMG400043640, PGSC0003DMG400043642, PGSC0003DMG400043643, PGSC0003DMG400043644, PGSC0003DMG400043647,
PGSC0003DMG400043648, PGSC0003DMG400043649, PGSC0003DMG400043652, PGSC0003DMG400043653, PGSC0003DMG400043654, PGSC0003DMG400043655, PGSC0003DMG400043658, PGSC0003DMG400043659, PGSC0003DMG400043660, PGSC0003DMG400043662, PGSC0003DMG400043664, PGSC0003DMG400043665, PGSC0003DMG400043666, PGSC0003DMG400043668, PGSC0003DMG400043672, PGSC0003DMG400043675, PGSC0003DMG400043676, PGSC0003DMG400043677, PGSC0003DMG400043679, PGSC0003DMG400043681, PGSC0003DMG400043682, PGSC0003DMG400043684, PGSC0003DMG400043685, PGSC0003DMG400043688, PGSC0003DMG400043689,
PGSC0003DMG400043690, PGSC0003DMG400043693, PGSC0003DMG400043694, PGSC0003DMG400043696, PGSC0003DMG400043698, PGSC0003DMG400043699, PGSC0003DMG400043701, PGSC0003DMG400043703, PGSC0003DMG400043704, PGSC0003DMG400043707, PGSC0003DMG400043708, PGSC0003DMG400043709, PGSC0003DMG400043711, PGSC0003DMG400043713, PGSC0003DMG400043715, PGSC0003DMG400043719, PGSC0003DMG400043720, PGSC0003DMG400043728, PGSC0003DMG400043729, PGSC0003DMG400043730, PGSC0003DMG400043731, PGSC0003DMG400043733, PGSC0003DMG400043734, PGSC0003DMG400043735, PGSC0003DMG400043737,
PGSC0003DMG400043738, PGSC0003DMG400043739, PGSC0003DMG400043740, PGSC0003DMG400043742, PGSC0003DMG400043743, PGSC0003DMG400043745, PGSC0003DMG400043746, PGSC0003DMG400043748, PGSC0003DMG400043749, PGSC0003DMG400043750, PGSC0003DMG400043751, PGSC0003DMG400043755, PGSC0003DMG400043756, PGSC0003DMG400043760, PGSC0003DMG400043762, PGSC0003DMG400043763, PGSC0003DMG400043764, PGSC0003DMG400043766, PGSC0003DMG400043767, PGSC0003DMG400043769, PGSC0003DMG400043771, PGSC0003DMG400043772, PGSC0003DMG400043773, PGSC0003DMG400043777, PGSC0003DMG400043778,
PGSC0003DMG400043779, PGSC0003DMG400043780, PGSC0003DMG400043781, PGSC0003DMG400043784, PGSC0003DMG400043785, PGSC0003DMG400043786, PGSC0003DMG400043787, PGSC0003DMG400043789, PGSC0003DMG400043790, PGSC0003DMG400043792, PGSC0003DMG400043793, PGSC0003DMG400043794, PGSC0003DMG400043796, PGSC0003DMG400043800, PGSC0003DMG400043802, PGSC0003DMG400043804, PGSC0003DMG400043805, PGSC0003DMG400043806, PGSC0003DMG400043807, PGSC0003DMG400043809, PGSC0003DMG400043811, PGSC0003DMG400043812, PGSC0003DMG400043813, PGSC0003DMG400043814, PGSC0003DMG400043815,
PGSC0003DMG400043817, PGSC0003DMG400043819, PGSC0003DMG400043821, PGSC0003DMG400043822, PGSC0003DMG400043824, PGSC0003DMG400043826, PGSC0003DMG400043827, PGSC0003DMG400043829, PGSC0003DMG400043831, PGSC0003DMG400043834, PGSC0003DMG400043835, PGSC0003DMG400043837, PGSC0003DMG400043840, PGSC0003DMG400043841, PGSC0003DMG400043842, PGSC0003DMG400043843, PGSC0003DMG400043844, PGSC0003DMG400043845, PGSC0003DMG400043848, PGSC0003DMG400043850, PGSC0003DMG400043851, PGSC0003DMG400043853, PGSC0003DMG400043854, PGSC0003DMG400043858, PGSC0003DMG400043859,
PGSC0003DMG400043861, PGSC0003DMG400043863, PGSC0003DMG400043868, PGSC0003DMG400043869, PGSC0003DMG400043870, PGSC0003DMG400043871, PGSC0003DMG400043872, PGSC0003DMG400043877, PGSC0003DMG400043878, PGSC0003DMG400043879, PGSC0003DMG400043881, PGSC0003DMG400043883, PGSC0003DMG400043885, PGSC0003DMG400043887, PGSC0003DMG400043890, PGSC0003DMG400043891, PGSC0003DMG400043892, PGSC0003DMG400043898, PGSC0003DMG400043899, PGSC0003DMG400043902, PGSC0003DMG400043903, PGSC0003DMG400043904, PGSC0003DMG400043905, PGSC0003DMG400043906, PGSC0003DMG400043907,
PGSC0003DMG400043908, PGSC0003DMG400043909, PGSC0003DMG400043911, PGSC0003DMG400043912, PGSC0003DMG400043913, PGSC0003DMG400043915, PGSC0003DMG400043918, PGSC0003DMG400043919, PGSC0003DMG400043921, PGSC0003DMG400043922, PGSC0003DMG400043923, PGSC0003DMG400043925, PGSC0003DMG400043927, PGSC0003DMG400043928, PGSC0003DMG400043929, PGSC0003DMG400043930, PGSC0003DMG400043931, PGSC0003DMG400043932, PGSC0003DMG400043934, PGSC0003DMG400043936, PGSC0003DMG400043937, PGSC0003DMG400043939, PGSC0003DMG400043940, PGSC0003DMG400043941, PGSC0003DMG400043942
